Lysine biosynthesis II

Organism: Fragaria vesca
Source: Plant Reactome R-FVE-1119283; GO: obsolete L-lysine biosynthetic process via diaminopimelate and L-2-acetamido-6-oxoheptanedioate (GO:0033360)

Inferred computationally, by protein orthology, from the curated rice pathway; names of forms and residue numbers follow that pathway's proteins.

Part of: Amino acid biosynthesis

Steps, following the curated links (steps without a link are placed after those that make their inputs):

Reaction 1: aspartate kinase
Equation: L-Asp + ATP => L-aspartyl-4-phosphate + ADP
Takes place in: cytosol
Enzyme or catalyst: aspartate kinase, aspartate kinase activity (EC 2.7.2.4)
Where:
  L-Asp = L-aspartate(1-)
  L-aspartyl-4-phosphate = 4-phospho-L-aspartic acid
  aspartate kinase = any of mrna01389.1-v1.0-hybrid, mrna12400.1-v1.0-hybrid
Followed by: step 2

Reaction 2: aspartate-semialdehyde dehydrogenase
Equation: L-aspartyl-4-phosphate + NADPH + H+ => L-aspartate-semialdehyde + NADP+ + Pi
Takes place in: cytosol
Enzyme or catalyst: Homologues of semialdehyde dehydrogenase (LOC_OS03G42110.1), aspartate-semialdehyde dehydrogenase (NADP+) activity (EC 1.2.1.11)
Where:
  L-aspartate-semialdehyde = L-aspartic 4-semialdehyde
  Homologues of semialdehyde dehydrogenase (LOC_OS03G42110.1) = any of mrna31915.1-v1.0-hybrid, mrna31916.1-v1.0-hybrid
Followed by: step 3
Leads on, in another pathway, to: homoserine dehydrogenase (in Homoserine biosynthesis)

Reaction 3: dihydrodipicolinate synthase
Equation: L-aspartate-semialdehyde + PYR => L-2,3-dihydrodipicolinate + 2 H2O
Takes place in: cytosol
Enzyme or catalyst: mrna19393.1-v1.0-hybrid, 4-hydroxy-tetrahydrodipicolinate synthase activity (EC 4.3.3.7)
Where:
  PYR = pyruvate
  L-2,3-dihydrodipicolinate = (S)-2,3-dihydrodipicolinic acid
Followed by: step 4
Leads on, in another pathway, to: dihydrodipicolinate reductase plastidic (in Lysine biosynthesis VI)

Reaction 4: dihydrodipicolinate reductase
Equation: L-2,3-dihydrodipicolinate + NAD(P)H + H+ => tetrahydrodipicolinate + NAD(P)+
Takes place in: cytosol
Enzyme or catalyst: dihydrodipicolinate reductase, 4-hydroxy-tetrahydrodipicolinate reductase activity (EC 1.17.1.8)
Where:
  NAD(P)H = any of NADH, NADPH
  tetrahydrodipicolinate = (S)-2,3,4,5-tetrahydrodipicolinate(2-)
  NAD(P)+ = any of NAD+, NADP+
  dihydrodipicolinate reductase = any of mrna13319.1-v1.0-hybrid, Homologues of semialdehyde dehydrogenase (LOC_OS03G42110.1), mrna31172.1-v1.0-hybrid, mrna17083.1-v1.0-hybrid, Homologues of glyceraldehyde-3-phosphate dehydrogenase (LOC_OS04G40950.1), Homologues of glyceraldehyde-3-phosphate dehydrogenase (LOC_OS08G03290.1)
  Homologues of glyceraldehyde-3-phosphate dehydrogenase (LOC_OS04G40950.1) = any of mrna18492.1-v1.0-hybrid, mrna22701.1-v1.0-hybrid, mrna26415.1-v1.0-hybrid, mrna26417.1-v1.0-hybrid
  Homologues of glyceraldehyde-3-phosphate dehydrogenase (LOC_OS08G03290.1) = any of mrna18492.1-v1.0-hybrid, mrna22701.1-v1.0-hybrid, mrna26415.1-v1.0-hybrid, mrna26417.1-v1.0-hybrid
Leads on, in another pathway, to: diaminopimelate aminotransferase plastidic (in Lysine biosynthesis VI)

Reaction 5: diaminopimelate decarboxylase
Equation: meso-diaminopimelate => CO2 + L-Lys
Takes place in: cytosol
Enzyme or catalyst: mrna03461.1-v1.0-hybrid, diaminopimelate decarboxylase activity (EC 4.1.1.20)
Where:
  meso-diaminopimelate = meso-2,6-diaminopimelic acid
  L-Lys = L-lysinium(1+)

Participating genes (13): mrna01389.1-v1.0-hybrid, mrna03461.1-v1.0-hybrid, mrna12400.1-v1.0-hybrid, mrna13319.1-v1.0-hybrid, mrna17083.1-v1.0-hybrid, mrna18492.1-v1.0-hybrid, mrna19393.1-v1.0-hybrid, mrna22701.1-v1.0-hybrid, mrna26415.1-v1.0-hybrid, mrna26417.1-v1.0-hybrid, mrna31172.1-v1.0-hybrid, mrna31915.1-v1.0-hybrid, mrna31916.1-v1.0-hybrid